Betaine biosynthesis via choline pathway in Cedecea neteri

Class: Amine and polyamine biosynthesis. Proteins placed by automatic annotation (unreviewed entries).

Sub-pathway: betaine from betaine aldehyde
Step 1 of 1: betaine-aldehyde dehydrogenase (EC 1.2.1.8); choline dehydrogenase (EC 1.1.99.1). Genes: betA (JT31_00970, A0A089PSC7)
  betaine aldehyde + NAD(+) + H2O = glycine betaine + NADH + 2 H(+) [RHEA:15305]
  choline + A = betaine aldehyde + AH2 [RHEA:17433]
Step 1 of 1: betaine-aldehyde dehydrogenase (EC 1.2.1.8). Genes: betB (JT31_00965, A0A089PWE3)
  betaine aldehyde + NAD(+) + H2O = glycine betaine + NADH + 2 H(+) [RHEA:15305]
  betaine aldehyde + NADP(+) + H2O = glycine betaine + NADPH + 2 H(+) [RHEA:30067]

Not placed at a step:
Other members. Genes: betI (JT31_00960, A0A089R9H0)
